Siroheme biosynthesis in Tenacibaculum lutimaris

Class: Porphyrin-containing compound metabolism. Proteins placed by automatic annotation (unreviewed entries).

Sub-pathway: sirohydrochlorin from precorrin-2
Step 1 of 1: precorrin-2 dehydrogenase (EC 1.3.1.76). Genes: C8N26_1686 (A0A420E1P2)
  precorrin-2 + NAD(+) = sirohydrochlorin + NADH + 2 H(+) [RHEA:15613]
